A KEGG organism pathway
Organism: Salinivirga cyanobacteriivorans (Prokaryotes > Bacteria > Bacteroidota > Salinivirga)
Derived from the reference map by orthology, which does not show that the pathway is active here.

[Reactions]
Succinate semialdehyde => Succinate. Succinate semialdehyde + NAD+ + H2O <=> Succinate + NADH + H+ (R00713, EC 1.2.1.16). Catalysed by succinate-semialdehyde dehydrogenase / glutarate-semialdehyde dehydrogenase: sad (L21SP5_00466).
Succinate semialdehyde => Succinate. Succinate semialdehyde + NADP+ + H2O <=> Succinate + NADPH + H+ (R00714, EC 1.2.1.16, 1.2.1.79). Catalysed by succinate-semialdehyde dehydrogenase / glutarate-semialdehyde dehydrogenase: sad.
L-Glutamate <=> Ammonia + 2-Oxoglutarate. L-Glutamate + NADP+ + H2O <=> 2-Oxoglutarate + Ammonia + NADPH + H+ (R00248, EC 1.4.1.13, 1.4.1.4). Catalysed by glutamate dehydrogenase (NADP+): gdhA (L21SP5_00057), gdhB_2 (L21SP5_03077), gdhB_1 (L21SP5_02350); glutamate synthase (NADPH) small chain: gltD_2 (L21SP5_02560), gltD_3 (L21SP5_02711).
L-Glutamine + 2-Oxoglutarate => L-Glutamate. 2 L-Glutamate + NADP+ <=> L-Glutamine + 2-Oxoglutarate + NADPH + H+ (R00114, EC 1.4.1.13). Catalysed by glutamate synthase (NADPH) small chain: gltD_2, gltD_3.
L-Glutamate => L-Glutamine. ATP + L-Glutamate + Ammonia <=> ADP + Orthophosphate + L-Glutamine (R00253, EC 6.3.1.2). Catalysed by glutamine synthetase: glnA_2 (L21SP5_02548), glnA_1 (L21SP5_01776).
L-Glutamine => Ammonia + L-Glutamate. L-Glutamine + H2O <=> L-Glutamate + Ammonia (R00256, EC 3.5.1.2). Catalysed by glutaminase: glsA2 (L21SP5_03820); phosphoribosylformylglycinamidine synthase subunit PurQ / glutaminase: purQ (L21SP5_01756).
2-Oxoglutaramate => 2-Oxoglutarate. 2-Oxoglutaramate + H2O <=> 2-Oxoglutarate + Ammonia (R00269, EC 3.5.1.3). Catalysed by omega-amidase: ramA (L21SP5_03260).
L-Glutamine => D-Glucosamine 6-phosphate. L-Glutamine + D-Fructose 6-phosphate <=> L-Glutamate + D-Glucosamine 6-phosphate (R00768, EC 2.6.1.16). Catalysed by glutamine---fructose-6-phosphate transaminase (isomerizing): glmS (L21SP5_02374).
L-Glutamine => 5-Phosphoribosylamine. 5-Phosphoribosylamine + Diphosphate + L-Glutamate <=> L-Glutamine + 5-Phospho-alpha-D-ribose 1-diphosphate + H2O (R01072, EC 2.4.2.14). Catalysed by amidophosphoribosyltransferase: purF (L21SP5_01527).
(S)-1-Pyrroline-5-carboxylate <=> L-Glutamate. (S)-1-Pyrroline-5-carboxylate + NAD+ + 2 H2O <=> L-Glutamate + NADH + H+ (R00707, EC 1.2.1.88). Catalysed by 1-pyrroline-5-carboxylate dehydrogenase: rocA (L21SP5_00542).
(S)-1-Pyrroline-5-carboxylate <=> L-Glutamate. (S)-1-Pyrroline-5-carboxylate + NADP+ + 2 H2O <=> L-Glutamate + NADPH + H+ (R00708, EC 1.2.1.88). Catalysed by 1-pyrroline-5-carboxylate dehydrogenase: rocA.
Pyruvate => L-Alanine. L-Alanine + NAD+ + H2O <=> Pyruvate + Ammonia + NADH + H+ (R00396, EC 1.4.1.1). Catalysed by alanine dehydrogenase: ald (L21SP5_02329).
2-Oxosuccinamate => Oxaloacetate. 2-Oxosuccinamate + H2O <=> Oxaloacetate + Ammonia (R00348, EC 3.5.1.3). Catalysed by omega-amidase: ramA.
L-Aspartate <=> Oxaloacetate. L-Aspartate + 2-Oxoglutarate <=> Oxaloacetate + L-Glutamate (R00355, EC 2.6.1.1). Catalysed by aspartate aminotransferase: L21SP5_01438, aspC (L21SP5_01463).
L-Aspartate => Oxaloacetate. L-Aspartate + H2O + Oxygen <=> Oxaloacetate + Ammonia + Hydrogen peroxide (R00357, EC 1.4.3.16). Catalysed by L-aspartate oxidase: nadB (L21SP5_02802).
L-Asparagine => L-Aspartate. L-Asparagine + H2O <=> L-Aspartate + Ammonia (R00485, EC 3.5.1.1). Catalysed by L-asparaginase: ansA_1 (L21SP5_01537); L-asparaginase / beta-aspartyl-peptidase: iaaA (L21SP5_00490).
L-Aspartate => Fumarate. L-Aspartate <=> Fumarate + Ammonia (R00490, EC 4.3.1.1). Catalysed by aspartate ammonia-lyase: aspA_1 (L21SP5_02651), aspA_2 (L21SP5_03084).
L-Aspartate <=> L-Asparagine. ATP + L-Aspartate + L-Glutamine + H2O <=> AMP + Diphosphate + L-Asparagine + L-Glutamate (R00578, EC 6.3.5.4). Catalysed by asparagine synthase (glutamine-hydrolysing): asnB_1 (L21SP5_01285), asnB_2 (L21SP5_01439).
L-Aspartate => N6-(1,2-Dicarboxyethyl)-AMP. GTP + IMP + L-Aspartate <=> GDP + Orthophosphate + N6-(1,2-Dicarboxyethyl)-AMP (R01135, EC 6.3.4.4). Catalysed by adenylosuccinate synthase: purA (L21SP5_01018).
N6-(1,2-Dicarboxyethyl)-AMP => Fumarate. N6-(1,2-Dicarboxyethyl)-AMP <=> Fumarate + AMP (R01083, EC 4.3.2.2). Catalysed by adenylosuccinate lyase: purB (L21SP5_01016).
L-Aspartate => N-Carbamoyl-L-aspartate. Carbamoyl phosphate + L-Aspartate <=> Orthophosphate + N-Carbamoyl-L-aspartate (R01397, EC 2.1.3.2). Catalysed by aspartate carbamoyltransferase catalytic subunit: pyrB (L21SP5_03001); aspartate carbamoyltransferase regulatory subunit: pyrI (L21SP5_03000).

Name of this pathway: Alanine, aspartate and glutamate metabolism - Salinivirga cyanobacteriivorans
KEGG pathway blq00250
Class: Metabolism > Amino acid metabolism
